# Vradi08g19620 targets

Organism: Vigna radiata
Source: PlantRegMap
Method: promoter scan with the factor's binding motif, no further support

Genes with the motif in their promoter (280):
Vradi0007s00910, Vradi0007s01190, Vradi0007s01510, Vradi0043s00720, Vradi0048s00470, Vradi0048s00510, Vradi0070s00210, Vradi0095s00130, Vradi0100s00540, Vradi0122s00020, Vradi0122s00060, Vradi0122s00200, Vradi0149s00090, Vradi0149s00180, Vradi0158s00360, Vradi0158s00570, Vradi0160s00020, Vradi0161s00490, Vradi0165s00160, Vradi0187s00010, Vradi0194s00330, Vradi01g02130, Vradi01g03690, Vradi01g04770, Vradi01g04910,
Vradi01g05610, Vradi01g05920, Vradi01g06010, Vradi01g06720, Vradi01g06930, Vradi01g07400, Vradi01g08240, Vradi01g11500, Vradi01g12240, Vradi01g12740, Vradi01g12980, Vradi0201s00080, Vradi0201s00160, Vradi0208s00090, Vradi0223s00110, Vradi0223s00420, Vradi0246s00480, Vradi0250s00060, Vradi0251s00010, Vradi0253s00150, Vradi0261s00020, Vradi0261s00080, Vradi0262s00020, Vradi0264s00030, Vradi0267s00020,
Vradi0273s00130, Vradi0275s00080, Vradi0282s00050, Vradi0297s00040, Vradi02g00240, Vradi02g00650, Vradi02g01230, Vradi02g02140, Vradi02g02860, Vradi02g04130, Vradi02g04960, Vradi02g06100, Vradi02g06440, Vradi02g07540, Vradi02g07580, Vradi02g09700, Vradi02g10820, Vradi02g10930, Vradi02g11250, Vradi02g11830, Vradi02g12390, Vradi02g13720, Vradi0324s00070, Vradi0337s00070, Vradi0359s00040,
Vradi0376s00020, Vradi0387s00070, Vradi0399s00030, Vradi03g00230, Vradi03g00450, Vradi03g00510, Vradi03g00620, Vradi03g01420, Vradi03g02350, Vradi03g03300, Vradi03g04250, Vradi03g04490, Vradi03g04570, Vradi03g06070, Vradi03g06650, Vradi03g07960, Vradi03g09400, Vradi03g09420, Vradi03g09430, Vradi03g10180, Vradi0417s00030, Vradi0450s00020, Vradi0460s00010, Vradi0473s00020, Vradi04g00740,
Vradi04g00840, Vradi04g01580, Vradi04g01650, Vradi04g01990, Vradi04g02730, Vradi04g03120, Vradi04g03480, Vradi04g03560, Vradi04g03850, Vradi04g04600, Vradi04g06170, Vradi04g06670, Vradi04g07230, Vradi04g07390, Vradi04g09630, Vradi04g09970, Vradi04g10540, Vradi04g10850, Vradi04g11170, Vradi05g00990, Vradi05g01050, Vradi05g03060, Vradi05g03250, Vradi05g04270, Vradi05g04620,
Vradi05g04660, Vradi05g05390, Vradi05g07850, Vradi05g09040, Vradi05g09290, Vradi05g10360, Vradi05g12460, Vradi05g14490, Vradi05g15520, Vradi05g17450, Vradi05g17460, Vradi05g17810, Vradi05g18650, Vradi05g20160, Vradi05g20880, Vradi05g21040, Vradi05g21580, Vradi05g23420, Vradi06g00450, Vradi06g00790, Vradi06g01570, Vradi06g02140, Vradi06g03210, Vradi06g03620, Vradi06g03990,
Vradi06g05640, Vradi06g05770, Vradi06g06380, Vradi06g07170, Vradi06g07460, Vradi06g08160, Vradi06g08940, Vradi06g09520, Vradi06g09530, Vradi06g10050, Vradi06g12760, Vradi06g12950, Vradi06g13370, Vradi06g15010, Vradi06g16060, Vradi06g16200, Vradi07g00770, Vradi07g00810, Vradi07g03360, Vradi07g04770, Vradi07g04990, Vradi07g06200, Vradi07g06760, Vradi07g07010, Vradi07g07190,
Vradi07g07900, Vradi07g08940, Vradi07g09300, Vradi07g09610, Vradi07g09770, Vradi07g11240, Vradi07g11580, Vradi07g11870, Vradi07g12900, Vradi07g14350, Vradi07g16540, Vradi07g16670, Vradi07g16710, Vradi07g17110, Vradi07g18460, Vradi07g18520, Vradi07g19170, Vradi07g19320, Vradi07g19840, Vradi07g20090, Vradi07g20720, Vradi07g21900, Vradi07g22850, Vradi07g23500, Vradi07g23870,
Vradi07g24050, Vradi07g24320, Vradi07g24680, Vradi07g27430, Vradi07g29750, Vradi07g30280, Vradi07g30490, Vradi07g30500, Vradi08g04600, Vradi08g04620, Vradi08g04770, Vradi08g05120, Vradi08g06160, Vradi08g06170, Vradi08g07530, Vradi08g09020, Vradi08g10380, Vradi08g12280, Vradi08g12360, Vradi08g13070, Vradi08g14120, Vradi08g15190, Vradi08g15810, Vradi08g16450, Vradi08g17810,
Vradi08g19330, Vradi08g19700, Vradi08g20270, Vradi08g20500, Vradi08g23140, Vradi09g00250, Vradi09g00930, Vradi09g02030, Vradi09g02520, Vradi09g02720, Vradi09g02730, Vradi09g03710, Vradi09g04500, Vradi09g04730, Vradi09g07400, Vradi09g09910, Vradi1079s00010, Vradi10g00380, Vradi10g01370, Vradi10g01510, Vradi10g02070, Vradi10g02390, Vradi10g02780, Vradi10g04470, Vradi10g05230,
Vradi10g05320, Vradi10g07430, Vradi10g07910, Vradi10g08050, Vradi10g08060, Vradi10g08220, Vradi10g11930, Vradi10g12760, Vradi10g13350, Vradi11g00950, Vradi11g01210, Vradi11g01920, Vradi11g02140, Vradi11g03190, Vradi11g03750, Vradi11g04070, Vradi11g04520, Vradi11g04590, Vradi11g04870, Vradi11g05400, Vradi11g05980, Vradi11g06980, Vradi11g08370, Vradi11g08480, Vradi11g09800,
Vradi11g09840, Vradi11g10350, Vradi1495s00010, Vradi1848s00010, Vradi2241s00010
